# Propanoate metabolism - Parageobacillus thermoglucosidasius C56-YS93
KEGG pathway gth00640
Organism: Parageobacillus thermoglucosidasius C56-YS93 (Prokaryotes > Bacteria > Bacilli > Parageobacillus)
Genes are placed on KEGG's reference pathway by orthology. The organism may not use every step.
Class: Metabolism > Carbohydrate metabolism

## Propanoyl-CoA metabolism, propanoyl-CoA => succinyl-CoA (module M00741, partly present)
(1) Propanoyl-CoA => (S)-Methylmalonyl-CoA. ATP + Propanoyl-CoA + HCO3- <=> ADP + Orthophosphate + (S)-Methylmalonyl-CoA (R01859, EC 6.4.1.3). Catalysed by propionyl-CoA carboxylase beta subunit: Geoth_1329.
(2) (S)-Methylmalonyl-CoA <=> (R)-Methylmalonyl-CoA. (R)-Methylmalonyl-CoA <=> (S)-Methylmalonyl-CoA (R02765, EC 5.1.99.1). Catalysed by methylmalonyl-CoA/ethylmalonyl-CoA epimerase: Geoth_1328.
(3) (R)-Methylmalonyl-CoA <=> Succinyl-CoA (R00833, EC 5.4.99.2). Catalysed by methylmalonyl-CoA mutase: Geoth_1318, Geoth_1319.

## Further reactions
- Propanoyl-CoA <=> Propenoyl-CoA. Electron-transferring flavoprotein + Propanoyl-CoA <=> Reduced electron-transferring flavoprotein + Propenoyl-CoA (R04432, EC 1.3.8.1). Catalysed by butyryl-CoA dehydrogenase: Geoth_3841.
- Propenoyl-CoA <=> 3-Hydroxypropionyl-CoA. 3-Hydroxypropionyl-CoA <=> Propenoyl-CoA + H2O (R03045, EC 4.2.1.17). Catalysed by enoyl-CoA hydratase: Geoth_1581.
- 3-Oxopropanoate => Acetyl-CoA. 3-Oxopropanoate + CoA + NAD+ <=> Acetyl-CoA + CO2 + NADH + H+ (R00705, EC 1.2.1.18, 1.2.1.27). Catalysed by malonate-semialdehyde dehydrogenase (acetylating) / methylmalonate-semialdehyde dehydrogenase: Geoth_2327, Geoth_2506.
- 3-Oxopropanoate => Acetyl-CoA. 3-Oxopropanoate + CoA + NADP+ <=> Acetyl-CoA + CO2 + NADPH + H+ (R00706, EC 1.2.1.18). Catalysed by malonate-semialdehyde dehydrogenase (acetylating) / methylmalonate-semialdehyde dehydrogenase: Geoth_2327, Geoth_2506.
- Oxaloacetate + Propanoyl-CoA <=> 2-Methylcitrate. 2-Methylcitrate + CoA <=> Propanoyl-CoA + Oxaloacetate + H2O (R00931, EC 2.3.3.5). Catalysed by 2-methylcitrate synthase: Geoth_0902.
- (Z)-But-2-ene-1,2,3-tricarboxylate <=> (2S,3R)-3-Hydroxybutane-1,2,3-tricarboxylate. (2S,3R)-3-Hydroxybutane-1,2,3-tricarboxylate <=> (Z)-But-2-ene-1,2,3-tricarboxylate + H2O (R04425, EC 4.2.1.99). Catalysed by aconitate hydratase A / 2-methylisocitrate dehydratase: Geoth_2552.
- (2S,3R)-3-Hydroxybutane-1,2,3-tricarboxylate <=> Succinate. (2S,3R)-3-Hydroxybutane-1,2,3-tricarboxylate <=> Pyruvate + Succinate (R00409, EC 4.1.3.30). Catalysed by isocitrate/methylisocitrate lyase: Geoth_3152.
- Propanoyl-CoA <=> Propionyladenylate. Propionyladenylate + CoA <=> AMP + Propanoyl-CoA (R00926, EC 6.2.1.1). Catalysed by acetyl-CoA synthetase: Geoth_0855, Geoth_0866, Geoth_0879, Geoth_2349.
- Propionyladenylate <=> Propanoate. ATP + Propanoate <=> Diphosphate + Propionyladenylate (R01354, EC 6.2.1.1). Catalysed by acetyl-CoA synthetase: Geoth_0855, Geoth_0866, Geoth_0879, Geoth_2349.
- Propanoyl phosphate <=> Propanoyl-CoA. Propanoyl-CoA + Orthophosphate <=> Propanoyl phosphate + CoA (R00921, EC 2.3.1.8). Catalysed by phosphate acetyltransferase: Geoth_3862; putative phosphotransacetylase: Geoth_1934.
- 2-Oxobutanoate <=> Propanoyl-CoA. 2-Oxobutanoate + CoA <=> Propanoyl-CoA + Formate (R06987, EC 2.3.1.54). Catalysed by formate C-acetyltransferase: Geoth_3895.
- Thiamin diphosphate + 2-Oxobutanoate => 2-(alpha-Hydroxypropyl)thiamine diphosphate. 2-Oxobutanoate + Thiamin diphosphate <=> 2-(alpha-Hydroxypropyl)thiamine diphosphate + CO2 (R10996, EC 1.2.4.4). Catalysed by 2-oxoisovalerate dehydrogenase E1 component subunit alpha: Geoth_1308, Geoth_1595; 2-oxoisovalerate dehydrogenase E1 component subunit beta: Geoth_1309, Geoth_1596.
- 2-(alpha-Hydroxypropyl)thiamine diphosphate + Enzyme N6-(lipoyl)lysine <=> Enzyme N6-(S-propyldihydrolipoyl)lysine + Thiamin diphosphate (R10997, EC 1.2.4.4). Catalysed by 2-oxoisovalerate dehydrogenase E1 component subunit alpha: Geoth_1308, Geoth_1595; 2-oxoisovalerate dehydrogenase E1 component subunit beta: Geoth_1309, Geoth_1596.
- Enzyme N6-(S-propyldihydrolipoyl)lysine => Enzyme N6-(dihydrolipoyl)lysine + Propanoyl-CoA. Propanoyl-CoA + Enzyme N6-(dihydrolipoyl)lysine <=> CoA + Enzyme N6-(S-propyldihydrolipoyl)lysine (R10998, EC 2.3.1.168). Catalysed by 2-oxoisovalerate dehydrogenase E2 component (dihydrolipoyl transacylase): Geoth_1310, Geoth_1597.
- Enzyme N6-(dihydrolipoyl)lysine => Enzyme N6-(lipoyl)lysine. Enzyme N6-(dihydrolipoyl)lysine + NAD+ <=> Enzyme N6-(lipoyl)lysine + NADH + H+ (R07618, EC 1.8.1.4). Catalysed by dihydrolipoyl dehydrogenase: Geoth_1307, Geoth_1598, Geoth_2860.
- Propanoate <=> Propanoyl phosphate. ATP + Propanoate <=> ADP + Propanoyl phosphate (R01353, EC 2.7.2.1). Catalysed by acetate kinase: Geoth_0875.
- Propenoyl-CoA => Propanoyl-CoA. Propanoyl-CoA + NADP+ <=> Propenoyl-CoA + NADPH + H+ (R00919, EC 1.3.1.-). Catalysed by acrylyl-CoA reductase (NADPH): Geoth_2500.
- beta-Alanine <=> 3-Oxopropanoate. beta-Alanine + 2-Oxoglutarate <=> 3-Oxopropanoate + L-Glutamate (R00908, EC 2.6.1.19). Catalysed by 4-aminobutyrate aminotransferase: Geoth_2290; 4-aminobutyrate aminotransferase / (S)-3-amino-2-methylpropionate transaminase / 5-aminovalerate transaminase: Geoth_2292.
- Acetyl-CoA => Malonyl-CoA. ATP + Acetyl-CoA + HCO3- <=> ADP + Orthophosphate + Malonyl-CoA (R00742, EC 6.4.1.2). Catalysed by acetyl-CoA carboxylase, biotin carboxylase subunit: Geoth_1279, Geoth_1782; acetyl-CoA carboxylase carboxyl transferase subunit alpha: Geoth_0896; acetyl-CoA carboxylase carboxyl transferase subunit beta: Geoth_0895; acetyl-CoA carboxylase biotin carboxyl carrier protein: Geoth_1278, Geoth_1783.
- (S)-Methylmalonate semialdehyde => Propanoyl-CoA. (S)-Methylmalonate semialdehyde + CoA + NAD+ <=> Propanoyl-CoA + CO2 + NADH + H+ (R00935, EC 1.2.1.27). Catalysed by malonate-semialdehyde dehydrogenase (acetylating) / methylmalonate-semialdehyde dehydrogenase: Geoth_2327, Geoth_2506.
- Succinate <=> Succinyl-CoA. ATP + Succinate + CoA <=> ADP + Orthophosphate + Succinyl-CoA (R00405, EC 6.2.1.5). Catalysed by succinyl-CoA synthetase alpha subunit: Geoth_2713; succinyl-CoA synthetase beta subunit: Geoth_2714.
- 2-Hydroxybutanoic acid <=> 2-Oxobutanoate. 2-Hydroxybutanoic acid + NAD+ <=> 2-Oxobutanoate + NADH + H+ (R01000, EC 1.1.1.27). Catalysed by L-lactate dehydrogenase: Geoth_3351.
- Glycerone phosphate => Methylglyoxal. Glycerone phosphate <=> Methylglyoxal + Orthophosphate (R01016, EC 4.2.3.3). Catalysed by methylglyoxal synthase: Geoth_1487.
- Hydroxyacetone => Propane-1,2-diol. Propane-1,2-diol + NAD+ <=> Hydroxyacetone + NADH + H+ (R10717, EC 1.1.1.6). Catalysed by glycerol dehydrogenase: Geoth_2976.
- (S)-Lactaldehyde <=> Methylglyoxal. (S)-Lactaldehyde + NADP+ <=> Methylglyoxal + NADPH + H+ (R02260, EC 1.1.1.283). Catalysed by methylglyoxal/glyoxal reductase: Geoth_3301.
- (S)-Lactaldehyde <=> Methylglyoxal. (S)-Lactaldehyde + NAD+ <=> Methylglyoxal + NADH + H+ (R10715, EC 1.1.1.6). Catalysed by glycerol dehydrogenase: Geoth_2976.
- Propane-1,2-diol => Propanal. Propane-1,2-diol <=> Propanal + H2O (R02376, EC 4.2.1.28). Catalysed by propanediol dehydratase large subunit: Geoth_1927; propanediol dehydratase medium subunit: Geoth_1928; propanediol dehydratase small subunit: Geoth_1929.
- Propanal => Propanoyl-CoA. Propanal + NAD+ + CoA <=> Propanoyl-CoA + NADH + H+ (R09097, EC 1.2.1.87). Catalysed by propionaldehyde dehydrogenase: Geoth_1939.
